GDP-L-fucose biosynthesis via de novo pathway in Notodromas monacha

Class: Nucleotide-sugar biosynthesis. Proteins placed by automatic annotation (unreviewed entries).

Other members. Genes: NMOB1V02_LOCUS314 (A0A7R9BC35), NMOB1V02_LOCUS13237 (A0A7R9C3H4), NMOB1V02_LOCUS6669 (A0A7R9GFA0), NMOB1V02_LOCUS9477 (A0A7R9GGR1)
